UMP biosynthesis via salvage pathway in Massilia cavernae

Class: Pyrimidine metabolism. Proteins placed by automatic annotation (unreviewed entries).

Sub-pathway: UMP from uracil
Step 1 of 1: uracil phosphoribosyltransferase (EC 2.4.2.9). Genes: upp (D3872_02180, A0A418Y7I0)
  UMP + diphosphate = 5-phospho-alpha-D-ribose 1-diphosphate + uracil [RHEA:13017]
